LILRA4
Organism: Macaca mulatta

Ligands in cell-cell communication lists:
1. BST2: listed by ConnectomeDB2025; inferred from the human pair; PMID 19564354